Glyoxylate and dicarboxylate metabolism in Nitrosomonas marina Nm22
Subsystem of EMBL GEMs Nitrosomonas marina Nm22, a genome-scale metabolic model of Nitrosomonas marina Nm22. It holds 3 reactions and 4 genes.
The model file names no subsystems; reactions are grouped by the subsystem or pathway that their identifiers have in BiGG, VMH, KEGG or MetaCyc, so a group may be only a fragment of its pathway.

1. Glycolate oxidase (GLYCTO1), EC 1.1.3.15
   Glycolate + O2 → Glyoxylate + Hydrogen peroxide  (cytosol)
   Genes: WP_090628995.1 and WP_090628998.1 and WP_090629000.1

2. Glyoxylate oxidase (GLXO1)
   Glyoxylate + H2O + NAD+ → 2 H+ + NADH + Oxalate  (cytosol)
   Genes: WP_090627154.1

3. Serine-glyoxilate aminotransferase (SPT_syn), EC 2.6.1.45
   Glyoxylate + L-Serine ⇌ Glycine + Hydroxypyruvate  (cytosol)

Genes: WP_090627154.1, WP_090628995.1, WP_090628998.1, WP_090629000.1